IMP biosynthesis via salvage pathway in Nocardioides turkmenicus

Class: Purine metabolism. Proteins placed by automatic annotation (unreviewed entries).

Sub-pathway: IMP from hypoxanthine
Step 1 of 1: hypoxanthine phosphoribosyltransferase (EC 2.4.2.8). Genes: hpt (G5C66_02860, A0A6M1QZ03)
  GMP + diphosphate = guanine + 5-phospho-alpha-D-ribose 1-diphosphate [RHEA:25424]
  IMP + diphosphate = hypoxanthine + 5-phospho-alpha-D-ribose 1-diphosphate [RHEA:17973]
